Efferocytosis - Pseudomonas chlororaphis PA23
KEGG pathway pch04148
Organism: Pseudomonas chlororaphis PA23 (Prokaryotes > Bacteria > other Gammaproteobacteria > Pseudomonas)
The steps and any description are KEGG's general ones. This genome's genes are matched to them by orthology.
Class: Cellular Processes > Transport and catabolism

Genes
- EY04_03695: ornithine decarboxylase [K01581; EC 4.1.1.17]
- EY04_25750: ubiquinol-cytochrome C reductase [K00411; EC 7.1.1.8]
